# Biosynthesis of various antibiotics - Streptomyces parvus
KEGG pathway spaz00998
Organism: Streptomyces parvus (Prokaryotes > Bacteria > Actinomycetota > Streptomyces)
Projected from a reference pathway through KEGG orthologs, so not all of it need apply to this organism.
Only part of this genome's gene assignments is listed here.
Class: Metabolism > Biosynthesis of other secondary metabolites

Reactions:
  3-Amino-2,4-dihydroxybenzoate => 3-Amino-2-hydroxy-4-methoxybenzoate. S-Adenosyl-L-methionine + 3-Amino-2,4-dihydroxybenzoate <=> S-Adenosyl-L-homocysteine + 3-Amino-2-hydroxy-4-methoxybenzoate (R12928, EC 2.1.1.380). Catalysed by 3-amino-4-hydroxybenzoate 4-O-methyltransferase: ABXI76_06595.
  O-Phospho-L-serine => N-[(2S)-2-Amino-2-carboxyethyl]-L-glutamate. O-Phospho-L-serine + L-Glutamate <=> N-[(2S)-2-Amino-2-carboxyethyl]-L-glutamate + Orthophosphate (R11705, EC 2.5.1.140). Catalysed by N-(2-amino-2-carboxyethyl)-L-glutamate synthase: sbnA (ABXI76_16230).
